LOC103337685 targets
Prunus mume, PlantRegMap

Product: ethylene-responsive transcription factor CRF2
Method: promoter motif matches that lie in conserved elements or pass the FunTFBS conservation filter

Targets with a functional binding site (FunTFBS) (57):
LOC103320026, LOC103319689, LOC103332744, LOC103338058, LOC103337618, LOC103338410, LOC103336270, LOC103327598, LOC103326868, LOC103338059, LOC103331684, LOC103333069, LOC103328239, LOC103321866, LOC103338892, LOC103320622, LOC107881017, LOC103319424, LOC103333717, LOC103334213, LOC103339995, LOC103333167, LOC103330213, LOC103319393, LOC103332971,
LOC103322366, LOC103319864, LOC103342373, LOC103325981, LOC103342365, LOC103337347, LOC103340427, LOC103320868, LOC103336673, LOC103335107, LOC103334117, LOC103322977, LOC103338201, LOC103340156, LOC103333023, LOC103319540, LOC103334279, LOC103338400, LOC103342703, LOC103320394, LOC103319080, LOC103334214, LOC103341147, LOC103344631, LOC103343979,
LOC103337914, LOC103327116, LOC103320611, LOC107881744, LOC103321546, LOC103334525, LOC103331107

Targets with a motif in a conserved element (168):
LOC103338216, LOC103342529, TRNAK-CUU, LOC103337171, LOC103320041, LOC103325845, LOC103335805, LOC103325117, LOC103338425, LOC103318769, LOC103342495, LOC103320092, LOC103324470, LOC103336658, LOC103335723, LOC103324449, LOC103334347, LOC103337696, LOC103339662, LOC103341731, LOC103333632, LOC103342976, LOC103334432, LOC103334114, LOC103334019,
LOC103339683, LOC103324919, LOC103338381, LOC107880525, LOC103343933, LOC103330849, LOC103320301, rpl14, LOC103319058, LOC103334491, LOC103331857, LOC103320932, LOC103330512, LOC103333075, TRNAN-GUU, LOC103330359, LOC103339657, LOC107881239, LOC103340270, LOC103338350, LOC103334404, LOC103334018, LOC103330085, LOC103330179, LOC103338743,
LOC103331525, LOC103335039, LOC103320254, LOC103329250, LOC103333060, LOC103338690, LOC103322030, LOC103337391, LOC103329407, LOC103339698, LOC103319148, LOC103330524, LOC103343044, LOC103340889, LOC103318851, LOC103341825, LOC103341265, LOC103326879, TRNAW-CCA, LOC103318585, LOC103339324, LOC103336084, LOC107881256, LOC103338627, LOC103338421,
LOC103327267, LOC103329997, LOC103338370, LOC103329892, LOC103322031, LOC103340621, LOC103332699, LOC103341346, LOC103339345, LOC103329779, LOC103342180, LOC107880441, LOC103331547, LOC103322620, LOC103325555, LOC103330221, TRNAR-UCU, LOC103342385, LOC103331543, LOC103320412, LOC103339007, LOC103335962, LOC103329036, LOC103320954, LOC103331806,
LOC103327250, LOC103324739, LOC103326349, TRNAV-AAC, LOC103340702, LOC103325946, LOC103340524, LOC103334802, LOC103332832, LOC103322046, LOC103330542, LOC103342512, LOC103338081, LOC103340192, LOC103336648, LOC103320762, LOC103341328, LOC103332849, LOC103341266, LOC103338444, LOC103333331, LOC103330673, LOC103323520, LOC103335616, LOC107881675,
LOC103321401, LOC103330556, LOC103326471, LOC103321359, LOC103321184, LOC103338555, LOC103343950, LOC103321518, LOC103322876, LOC103325774, LOC103323246, LOC103324516, LOC103331205, LOC103335465, LOC103324800, LOC103331701, LOC103338597, LOC103326850, LOC107881578, LOC103329657, LOC103320910, LOC103339799, LOC103319887, LOC103329330, LOC103325070,
LOC103338285, LOC103321000, LOC107881573, LOC103337243, LOC103331571, LOC103328960, LOC103324364, LOC103327864, LOC103334697, LOC103322887, LOC103320446, TRNAR-CCU, LOC103320658, LOC103338745, LOC103329329, LOC103327921, LOC103324519, LOC103336784
